Tricarboxylic acid cycle in Cucurbita moschata

Class: Carbohydrate metabolism. Proteins placed by automatic annotation (unreviewed entries).

Sub-pathway: succinate from succinyl-CoA (ligase route)
Step 1 of 1: succinate--CoA ligase (ADP-forming) (EC 6.2.1.5). Genes: LOC111431600 (A0A6J1E7W1), LOC111457219 (A0A6J1GT82), LOC111460795 (A0A6J1H5Q5)
  succinate + ATP + CoA = succinyl-CoA + ADP + phosphate [RHEA:17661]

Sub-pathway: fumarate from succinate (eukaryal route)
Step 1 of 1: succinate dehydrogenase (EC 1.3.5.1). Genes: LOC111435079 (A0A6J1EJ68), LOC111435915 (A0A6J1EU03), LOC111441997 (A0A6J1F9C7), LOC111447254 (A0A6J1FMU7)
  a quinone + succinate = fumarate + a quinol [RHEA:40523]
